Polypeptide chain elongation in Nicotiana tabacum

Class: Protein biosynthesis. Proteins placed by automatic annotation (unreviewed entries).

Other members. Genes: LOC107810234 (A0A1S4BNL3), LOC107823197 (A0A1S4CVZ3), LOC107827635 (A0A1S4DA79)
